A KEGG organism pathway
Organism: Mycoplasma mobile (Prokaryotes > Bacteria > Mycoplasmatota > Mesomycoplasma)
The steps and any description are KEGG's general ones. This genome's genes are matched to them by orthology.

Reaction sequence 1 (genes listed for only part of it):
(1) Tetrahydrofolate <=> 5,10-Methylenetetrahydrofolate. 5,10-Methylenetetrahydrofolate + Glycine + H2O <=> Tetrahydrofolate + L-Serine (R00945, EC 2.1.2.1). Catalysed by glycine hydroxymethyltransferase: glyA (MMOB4710).
(2) 5,10-Methylenetetrahydrofolate <=> 5,10-Methenyltetrahydrofolate. 5,10-Methylenetetrahydrofolate + NADP+ <=> 5,10-Methenyltetrahydrofolate + NADPH (R01220, EC 1.5.1.5). Catalysed by methylenetetrahydrofolate dehydrogenase (NADP+) / methenyltetrahydrofolate cyclohydrolase: folD (MMOB1600).
(3) 5,10-Methenyltetrahydrofolate <=> 10-Formyltetrahydrofolate. 5,10-Methenyltetrahydrofolate + H2O <=> 10-Formyltetrahydrofolate + H+ (R01655, EC 3.5.4.9). Catalysed by methylenetetrahydrofolate dehydrogenase (NADP+) / methenyltetrahydrofolate cyclohydrolase: folD.
(4) 10-Formyltetrahydrofolate <=> Tetrahydrofolate. Reaction R00943. No gene is listed for this step.

Further reactions:
  5,10-Methylenetetrahydrofolate <=> Dihydrofolate. dUMP + 5,10-Methylenetetrahydrofolate <=> Dihydrofolate + dTMP (R02101, EC 2.1.1.45). Catalysed by thymidylate synthase: thyA (MMOB0340).
  Dihydrofolate <=> Tetrahydrofolate. Tetrahydrofolate + NAD+ <=> Dihydrofolate + NADH + H+ (R00936, EC 1.5.1.3). Catalysed by dihydrofolate reductase: dhfR (MMOB0350).
  Dihydrofolate <=> Tetrahydrofolate. Tetrahydrofolate + NADP+ <=> Dihydrofolate + NADPH + H+ (R00939, EC 1.5.1.3). Catalysed by dihydrofolate reductase: dhfR.
  10-Formyltetrahydrofolate => Tetrahydrofolate. L-Methionyl-tRNA + 10-Formyltetrahydrofolate <=> Tetrahydrofolate + N-Formylmethionyl-tRNA (R03940, EC 2.1.2.9). Catalysed by methionyl-tRNA formyltransferase: fmt (MMOB4050).
  Folate => Tetrahydrofolate. Tetrahydrofolate + 2 NAD+ <=> Folate + 2 NADH + 2 H+ (R00937, EC 1.5.1.3). Catalysed by dihydrofolate reductase: dhfR.
  Folate => Tetrahydrofolate. Tetrahydrofolate + 2 NADP+ <=> Folate + 2 NADPH + 2 H+ (R00940, EC 1.5.1.3). Catalysed by dihydrofolate reductase: dhfR.
  Folate <=> Dihydrofolate. Dihydrofolate + NAD+ <=> Folate + NADH + H+ (R02235, EC 1.5.1.3). Catalysed by dihydrofolate reductase: dhfR.
  Folate <=> Dihydrofolate. Dihydrofolate + NADP+ <=> Folate + NADPH + H+ (R02236, EC 1.5.1.3). Catalysed by dihydrofolate reductase: dhfR.

Name of this pathway: One carbon pool by folate - Mycoplasma mobile
KEGG pathway mmo00670
Class: Metabolism > Metabolism of cofactors and vitamins
